Tetrahydrobiopterin biosynthesis in Macaca fascicularis

Class: Cofactor biosynthesis. Proteins placed by automatic annotation (unreviewed entries).

Sub-pathway: tetrahydrobiopterin from 7,8-dihydroneopterin triphosphate
Step 1 of 3: 6-pyruvoyltetrahydropterin synthase (EC 4.2.3.12). Genes: ENSMFAG00000035549.2 (G7PNU0)
  7,8-dihydroneopterin 3'-triphosphate = 6-pyruvoyl-5,6,7,8-tetrahydropterin + triphosphate + H(+) [RHEA:22048]

Not placed at a step:
Other members. Genes: ENSMFAG00000035549.2 (A0A2K5V961)
